Amino Acid Metabolism in Nocardiopsis alkaliphila YIM 80379
Subsystem of EMBL GEMs Nocardiopsis alkaliphila YIM 80379, a genome-scale metabolic model of Nocardiopsis alkaliphila YIM 80379. It holds 4 reactions and 6 genes.
The model file names no subsystems; reactions are grouped by the subsystem or pathway that their identifiers have in BiGG, VMH, KEGG or MetaCyc, so a group may be only a fragment of its pathway.

- L-Alanine + H2O + Nicotinamide adenine dinucleotide → H+ + Nicotinamide adenine dinucleotide - reduced + Ammonium + Pyruvate in the cytosol. L-alanine dehydrogenase (EC 1.4.1.1), encoded by WP_026117668.1.
- ATP + Coenzyme A + Indole 3 acetate → AMP + Diphosphate + S-2-(indol-3-yl)acetyl-CoA in the cytosol. Phenylacetate-CoA ligase (indoleacetate), no gene assigned.
- Glyceraldehyde 3-phosphate + L-Glutamine + Alpha-D-Ribose 5-phosphate → L-Glutamate + H+ + 3 H2O + Phosphate + Pyridoxal 5'-phosphate in the cytosol. Pyridoxal-5-phosphate synthase, encoded by WP_017604586.1 and WP_017604587.1.
- N2-Acetyl-L-ornithine + L-Glutamate ⇌ N-Acetyl-L-glutamate + Ornithine in the cytosol. Ornithine transacetylase (EC 2.3.1.35), encoded by WP_017603204.1 or WP_017603450.1 or WP_017606008.1.

Genes: WP_026117668.1, WP_017603204.1, WP_017603450.1, WP_017606008.1, WP_017604586.1, WP_017604587.1